A KEGG organism pathway
Organism: Sulfurospirillum sp. 1612 (Prokaryotes > Bacteria > Campylobacterota > Sulfurospirillum)
The steps and any description are KEGG's general ones. This genome's genes are matched to them by orthology.
Only part of this genome's gene assignments is listed here.

[Genes]
thiS (SFB89_10010): sulfur carrier protein [K03154]
SFB89_06115: MoaD/ThiS family protein [K03636]
moaC (SFB89_11715): cyclic pyranopterin monophosphate synthase [K03637; EC 4.6.1.17]
moaA (SFB89_01390): GTP 3',8-cyclase [K03639; EC 4.1.99.22]
mog (SFB89_04265): molybdopterin adenylyltransferase [K03831; EC 2.7.7.75]

Name of this pathway: Sulfur relay system - Sulfurospirillum sp. 1612
KEGG pathway sulu04122
Class: Genetic Information Processing > Folding, sorting and degradation

Ubiquitin and ubiquitin-like proteins (Ubls) are signalling messengers that control many cellular functions, such as cell proliferation, apoptosis, and DNA repair. It is suggested that Ub-protein modification evolved from prokaryotic sulfurtransfer systems. Molybdenum cofactor (Moco) and thiamin are sulfur-containing cofactors whose biosynthesis includes a key sulfur transfer step that uses unique sulfur carrier proteins, MoaD and ThiS. Ubiquitin, MoaD, and ThiS are all structurally related proteins whose C-termini are activated through adenylation by homologous E1-like enzymes. s2T biosynthesis may share similar chemistry with Moco and thiamin synthesis. In Saccharomyces cerevisiae, Urm1 and Uba4 function as part of a ubl protein conjugation system, though they have sequence homology to bacterial sulfur-transfer enzymes and the ability to function in sulfur transfer.
